One subsystem of EMBL GEMs Flavobacterium suncheonense GH29 5 DSM 17707, a genome-scale metabolic model of Flavobacterium suncheonense GH29 5 DSM 17707: 42 reactions and 24 genes.
The model file names no subsystems; reactions are grouped by the subsystem or pathway that their identifiers have in BiGG, VMH, KEGG or MetaCyc, so a group may be only a fragment of its pathway.

1. Acetyl-CoA C-acyltransferase (decanoyl-CoA) (r), EC 2.3.1.9
   3-Oxododecanoyl-CoA + CoA → Acetyl-CoA + Decanoyl-CoA (n-C10:0CoA)  (cytosol)
   Genes: WP_026979935.1

2. Acetyl-CoA C-acetyltransferase, EC 2.3.1.9
   2 Acetyl-CoA ⇌ Acetoacetyl-CoA + CoA  (cytosol)
   Genes: WP_026979935.1 or WP_026981634.1

3. 3-hydroxyacyl-CoA dehydrogenase (acetoacetyl-CoA), EC 1.1.1.35
   Acetoacetyl-CoA + H+ + NADH ⇌ (S)-3-Hydroxybutanoyl-CoA + NAD+  (cytosol)
   Genes: WP_026979879.1

4. 3-hydroxyacyl-CoA dehydratase (3-hydroxybutanoyl-CoA), EC 4.2.1.55
   (S)-3-Hydroxybutanoyl-CoA ⇌ Crotonoyl-CoA + H2O  (cytosol)
   Genes: WP_026980879.1

5. Acyl-CoA dehydrogenase (butanoyl-CoA), EC 1.3.99.3
   Butanoyl-CoA + FAD ⇌ Crotonoyl-CoA + FADH2  (cytosol)
   Genes: WP_026981450.1

6. Acetyl-CoA C-acyltransferase (butanoyl-CoA) (r), EC 2.3.1.9
   Acetyl-CoA + Butanoyl-CoA ⇌ 3-Oxohexanoyl-CoA + CoA  (cytosol)
   Genes: WP_026979935.1

7. 3-hydroxyacyl-CoA dehydrogenase (3-oxohexanoyl-CoA), EC 1.1.1.35
   3-Oxohexanoyl-CoA + H+ + NADH ⇌ (S)-3-Hydroxyhexanoyl-CoA + NAD+  (cytosol)
   Genes: WP_026979879.1 or WP_026979936.1

8. 3-hydroxyacyl-CoA dehydratase (3-hydroxyhexanoyl-CoA), EC 4.2.1.74
   (S)-3-Hydroxyhexanoyl-CoA ⇌ H2O + Trans-Hex-2-enoyl-CoA  (cytosol)
   Genes: WP_026980879.1

9. Acyl-CoA dehydrogenase (hexanoyl-CoA), EC 1.3.99.3
   FAD + Hexanoyl-CoA (n-C6:0CoA) ⇌ FADH2 + Trans-Hex-2-enoyl-CoA  (cytosol)
   Genes: WP_026981450.1

10. Acetyl-CoA C-acyltransferase (hexanoyl-CoA) (r), EC 2.3.1.9
   Acetyl-CoA + Hexanoyl-CoA (n-C6:0CoA) ⇌ 3-Oxooctanoyl-CoA + CoA  (cytosol)
   Genes: WP_026979935.1

11. 3-hydroxyacyl-CoA dehydrogenase (3-oxooctanoyl-CoA), EC 1.1.1.35
   3-Oxooctanoyl-CoA + H+ + NADH ⇌ (S)-3-Hydroxyoctanoyl-CoA + NAD+  (cytosol)
   Genes: WP_026979879.1 or WP_026979936.1

12. 3-hydroxyacyl-CoA dehydratase (3-hydroxyoctanoyl-CoA), EC 4.2.1.74
   (S)-3-Hydroxyoctanoyl-CoA ⇌ H2O + Trans-Oct-2-enoyl-CoA  (cytosol)
   Genes: WP_026980879.1

13. Acyl-CoA dehydrogenase (octanoyl-CoA), EC 1.3.99.3
   FAD + Octanoyl-CoA (n-C8:0CoA) ⇌ FADH2 + Trans-Oct-2-enoyl-CoA  (cytosol)
   Genes: WP_026981450.1

14. Acetyl-CoA C-acyltransferase (octanoyl-CoA) (r), EC 2.3.1.9
   Acetyl-CoA + Octanoyl-CoA (n-C8:0CoA) ⇌ 3-Oxodecanoyl-CoA + CoA  (cytosol)
   Genes: WP_026979935.1

15. 3-hydroxyacyl-CoA dehydrogenase (3-oxodecanoyl-CoA), EC 1.1.1.35
   3-Oxodecanoyl-CoA + H+ + NADH ⇌ (S)-3-Hydroxydecanoyl-CoA + NAD+  (cytosol)
   Genes: WP_026979879.1 or WP_026979936.1

16. 3-hydroxyacyl-CoA dehydratase (3-hydroxydecanoyl-CoA), EC 4.2.1.74
   (S)-3-Hydroxydecanoyl-CoA ⇌ Trans-Dec-2-enoyl-CoA + H2O  (cytosol)
   Genes: WP_026980879.1

17. Acyl-CoA dehydrogenase (decanoyl-CoA), EC 1.3.99.3
   Decanoyl-CoA (n-C10:0CoA) + FAD ⇌ Trans-Dec-2-enoyl-CoA + FADH2  (cytosol)
   Genes: WP_026981450.1

18. Acetyl-CoA C-acyltransferase (dodecanoyl-CoA) (r), EC 2.3.1.9
   Acetyl-CoA + Dodecanoyl-CoA (n-C12:0CoA) ⇌ 3-Oxotetradecanoyl-CoA + CoA  (cytosol)
   Genes: WP_026979935.1

19. 3-hydroxyacyl-CoA dehydrogenase (3-oxotetradecanoyl-CoA), EC 1.1.1.35
   3-Oxotetradecanoyl-CoA + H+ + NADH ⇌ (S)-3-Hydroxytetradecanoyl-CoA + NAD+  (cytosol)
   Genes: WP_026979879.1 or WP_026979936.1

20. 3-hydroxyacyl-CoA dehydratase (3-hydroxytetradecanoyl-CoA), EC 4.2.1.74
   (S)-3-Hydroxytetradecanoyl-CoA ⇌ H2O + Trans-Tetradec-2-enoyl-CoA  (cytosol)
   Genes: WP_026980879.1

21. Acyl-CoA dehydrogenase (tetradecanoyl-CoA), EC 1.3.99.3
   FAD + Tetradecanoyl-CoA (n-C14:0CoA) ⇌ FADH2 + Trans-Tetradec-2-enoyl-CoA  (cytosol)
   Genes: WP_026981450.1

22. 3-cis-2-trans-enoyl-CoA isomerase, EC 5.3.3.8
   Tetradecenoyl-CoA (n-C14:1CoA) ⇌ Trans-Tetradec-2-enoyl-CoA  (cytosol)
   Genes: WP_026980879.1

23. Acetyl-CoA C-acyltransferase (tetradecanoyl-CoA) (r), EC 2.3.1.9
   Acetyl-CoA + Tetradecanoyl-CoA (n-C14:0CoA) ⇌ 3-Oxohexadecanoyl-CoA + CoA  (cytosol)
   Genes: WP_026979935.1

24. 3-hydroxyacyl-CoA dehydrogenase (3-oxohexadecanoyl-CoA), EC 1.1.1.35
   3-Oxohexadecanoyl-CoA + H+ + NADH ⇌ (S)-3-Hydroxyhexadecanoyl-CoA + NAD+  (cytosol)
   Genes: WP_026979879.1 or WP_026979936.1

25. 3-hydroxyacyl-CoA dehydratase (3-hydroxyhexadecanoyl-CoA), EC 4.2.1.74
   (S)-3-Hydroxyhexadecanoyl-CoA ⇌ H2O + Trans-Hexadec-2-enoyl-CoA  (cytosol)
   Genes: WP_026980879.1

26. Acyl-CoA dehydrogenase (hexadecanoyl-CoA), EC 1.3.99.3
   FAD + Palmitoyl-CoA (n-C16:0CoA) ⇌ FADH2 + Trans-Hexadec-2-enoyl-CoA  (cytosol)
   Genes: WP_026981450.1

27. 3-cis-2-trans-enoyl-CoA isomerase, EC 5.3.3.8
   Hexadecenoyl-CoA (n-C16:1CoA) ⇌ Trans-Hexadec-2-enoyl-CoA  (cytosol)
   Genes: WP_026980879.1

28. Acetyl-CoA acyltransferase (hexadecanoyl-CoA), (r)
   3-Oxooctadecanoyl-CoA + CoA ⇌ Acetyl-CoA + Palmitoyl-CoA (n-C16:0CoA)  (cytosol)

29. Acetyl-CoA carboxylase, EC 6.4.1.2
   Acetyl-CoA + ATP + Bicarbonate → ADP + H+ + Malonyl-CoA + Phosphate  (cytosol)
   Genes: (WP_026979254.1 and WP_026980127.1 and WP_026980128.1 and WP_026980809.1) or (WP_026979254.1 and WP_026980128.1 and WP_026980809.1 and WP_026981147.1)

30. Malonyl-CoA-ACP transacylase, EC 2.3.1.86
   Acyl carrier protein + Malonyl-CoA ⇌ CoA + Malonyl-[acyl-carrier protein]  (cytosol)
   Genes: WP_026979605.1 or (WP_026979605.1 and WP_026980398.1)

31. Beta-ketoacyl-ACP synthase, EC 2.3.1.86
   Acetyl-ACP + H+ + Malonyl-[acyl-carrier protein] → Acyl carrier protein + Acetoacetyl-ACP + CO2  (cytosol)
   Genes: WP_026980129.1 or WP_026980166.1 or WP_026980384.1 or WP_026980387.1 or WP_026980399.1 or WP_026980512.1 or (WP_026980166.1 and WP_026981422.1)

32. Acetyl-CoA ACP transacylase, EC 2.3.1.86
   Acyl carrier protein + Acetyl-CoA ⇌ Acetyl-ACP + CoA  (cytosol)
   Genes: WP_026980129.1 or WP_026980166.1 or WP_026980384.1 or WP_026980399.1 or WP_026980512.1 or WP_026981265.1 or WP_026981422.1 or (WP_026980165.1 and WP_026981265.1) or (WP_026980395.1 and WP_026980398.1)

33. Beta-ketoacyl-ACP synthase (2), EC 2.3.1.180
   Acetyl-CoA + H+ + Malonyl-[acyl-carrier protein] → Acetoacetyl-ACP + CO2 + CoA  (cytosol)
   Genes: WP_026980129.1 or WP_026980166.1 or WP_026980384.1 or WP_026980395.1 or WP_026981265.1 or (WP_026980166.1 and WP_026981422.1)

34. 3-hydroxy-myristoyl-ACP synthesis
   Dodecanoyl-ACP (n-C12:0ACP) + 2 H+ + Malonyl-[acyl-carrier protein] + NADPH → (R)-3-Hydroxytetradecanoyl-[acyl-carrier protein] + Acyl carrier protein + CO2 + NADP+  (cytosol)
   Genes: (WP_026980166.1 and WP_026981553.1) or (WP_026980399.1 and WP_026981553.1) or (WP_026980166.1 and WP_026981422.1 and WP_026981553.1)

35. Malonyl-ACP decarboxylase, EC 4.1.1.87
   H+ + Malonyl-[acyl-carrier protein] → Acetyl-ACP + CO2  (cytosol)
   Genes: WP_026980129.1 or WP_026980166.1 or WP_026980384.1 or WP_026980399.1

36. Acyl-CoA dehydrogenase (dodecanoyl-CoA), EC 1.3.99.3
   Dodecanoyl-CoA (n-C12:0CoA) + FAD → Trans-Dodec-2-enoyl-CoA + FADH2  (cytosol)
   Genes: WP_026981450.1

37. 3-hydroxyacyl-CoA dehydratase (3-hydroxydodecanoyl-CoA), EC 4.2.1.74
   (S)-3-Hydroxydodecanoyl-CoA ⇌ Trans-Dodec-2-enoyl-CoA + H2O  (cytosol)
   Genes: WP_026980879.1

38. Acyl-CoA dehydrogenase (octadecanoyl-CoA)
   FAD + Stearoyl-CoA (n-C18:0CoA) ⇌ FADH2 + Trans-Octadec-2-enoyl-CoA  (cytosol)
   Genes: WP_026981450.1

39. 3-cis-2-trans-enoyl-CoA isomerase, EC 5.3.3.8
   Octadecenoyl-CoA (n-C18:1CoA) ⇌ Trans-Octadec-2-enoyl-CoA  (cytosol)
   Genes: WP_026980879.1

40. 3-hydroxyacyl-CoA dehydratase (3-hydroxyoctadecanoyl-CoA), EC 4.2.1.134
   (S)-3-Hydroxyoctadecanoyl-CoA ⇌ H2O + Trans-Octadec-2-enoyl-CoA  (cytosol)
   Genes: WP_026980879.1

41. 3-hydroxyacyl-CoA dehydrogenase (3-oxododecanoyl-CoA), EC 1.1.1.35
   3-Oxododecanoyl-CoA + H+ + NADH ⇌ (S)-3-Hydroxydodecanoyl-CoA + NAD+  (cytosol)
   Genes: WP_026979879.1 or WP_026979936.1

42. 3-hydroxyacyl-CoA dehydrogenase (3-oxooctadecanoyl-CoA), peroxisomal, EC 1.1.1.35
   3-Oxooctadecanoyl-CoA + H+ + NADH ⇌ (S)-3-Hydroxyoctadecanoyl-CoA + NAD+  (cytosol)
   Genes: WP_026979879.1

Subsystem: Membrane Lipid Metabolism